RNA biosynthesis > RNA polymerase II-dependent transcription > transcription initiation > TFIIh basal transcription factor complex
Cenchrus purpureus, MapMan bin assignment (PLAZA 5.0)

Identifier: 15.3.3.5
Parent bin: RNA biosynthesis > RNA polymerase II-dependent transcription > transcription initiation
Child terms with annotated genes: RNA biosynthesis > RNA polymerase II-dependent transcription > transcription initiation > TFIIh basal transcription factor complex > core module (25); RNA biosynthesis > RNA polymerase II-dependent transcription > transcription initiation > TFIIh basal transcription factor complex > CAK kinase module (6)

RNA biosynthesis > RNA polymerase II-dependent transcription > transcription initiation > TFIIh basal transcription factor complex > core module (25):
- GWHGAORA002724
- GWHGAORA004577
- GWHGAORA004686
- GWHGAORA004687
- GWHGAORA004777
- GWHGAORA013113
- GWHGAORA013128
- GWHGAORA015119
- GWHGAORA015144
- GWHGAORA019986
- GWHGAORA020665
- GWHGAORA020720
- GWHGAORA022327
- GWHGAORA032008
- GWHGAORA037690
- GWHGAORA039431
- GWHGAORA039692
- GWHGAORA039693
- GWHGAORA044416
- GWHGAORA044436
- GWHGAORA050582
- GWHGAORA058133
- GWHGAORA058166
- GWHGAORA062274
- GWHGAORA063642

RNA biosynthesis > RNA polymerase II-dependent transcription > transcription initiation > TFIIh basal transcription factor complex > CAK kinase module (6):
GWHGAORA053429, GWHGAORA019555, GWHGAORA017186, GWHGAORA002859, GWHGAORA037826, GWHGAORA051021
